Arginine and proline metabolism - Thermotoga petrophila RKU-10
KEGG pathway tnp00330
Organism: Thermotoga petrophila RKU-10 (Prokaryotes > Bacteria > Thermotogota > Thermotoga)
The steps and any description are KEGG's general ones. This genome's genes are matched to them by orthology.
Class: Metabolism > Amino acid metabolism

[Proline biosynthesis, glutamate => proline (module M00015, complete in this genome)]
1. L-Glutamate => L-Glutamyl 5-phosphate. ATP + L-Glutamate <=> ADP + L-Glutamyl 5-phosphate (R00239, EC 2.7.2.11). Catalysed by glutamate 5-kinase: Tnap_0926.
2. L-Glutamyl 5-phosphate => L-Glutamate 5-semialdehyde. L-Glutamate 5-semialdehyde + Orthophosphate + NADP+ <=> L-Glutamyl 5-phosphate + NADPH + H+ (R03313, EC 1.2.1.41). Catalysed by glutamate-5-semialdehyde dehydrogenase: Tnap_0925.
3. L-Glutamate 5-semialdehyde <=> (S)-1-Pyrroline-5-carboxylate. L-Glutamate 5-semialdehyde <=> (S)-1-Pyrroline-5-carboxylate + H2O (R03314). Non-enzymatic.
4. (S)-1-Pyrroline-5-carboxylate <=> L-Proline. L-Proline + NADP+ <=> (S)-1-Pyrroline-5-carboxylate + NADPH + H+ (R01251, EC 1.5.1.2). Catalysed by pyrroline-5-carboxylate reductase: Tnap_0360.

[Polyamine biosynthesis, arginine => agmatine => putrescine => spermidine (module M00133, partly present)]
1. L-Arginine => Agmatine. Reaction R00566. No gene is listed for this step.
2. Agmatine => Putrescine. Reaction R01157. No gene is listed for this step.
3. New starting compound: S-Adenosyl-L-methionine => S-Adenosylmethioninamine. S-Adenosyl-L-methionine + H+ <=> S-Adenosylmethioninamine + CO2 (R00178, EC 4.1.1.50). Catalysed by S-adenosylmethionine decarboxylase: Tnap_0451.
4. S-Adenosylmethioninamine + Putrescine => Spermidine. S-Adenosylmethioninamine + Putrescine <=> 5'-Methylthioadenosine + Spermidine (R01920, EC 2.5.1.16). Catalysed by spermidine synthase: Tnap_0450.

[Further reactions]
(S)-1-Pyrroline-5-carboxylate <=> L-Proline. L-Proline + NAD+ <=> (S)-1-Pyrroline-5-carboxylate + NADH + H+ (R01248, EC 1.5.1.2). Catalysed by pyrroline-5-carboxylate reductase: Tnap_0360.
L-Ornithine => Putrescine. L-Ornithine <=> Putrescine + CO2 (R00670, EC 4.1.1.17). Catalysed by ornithine decarboxylase: Tnap_0630.
4-Guanidinobutanamide => 4-Guanidinobutanoate. 4-Guanidinobutanamide + H2O <=> 4-Guanidinobutanoate + Ammonia (R03180, EC 3.5.1.4). Catalysed by amidase: Tnap_0749.
L-1-Pyrroline-3-hydroxy-5-carboxylate => Hydroxyproline. Hydroxyproline + NAD+ <=> L-1-Pyrroline-3-hydroxy-5-carboxylate + NADH + H+ (R03291, EC 1.5.1.2). Catalysed by pyrroline-5-carboxylate reductase: Tnap_0360.
L-1-Pyrroline-3-hydroxy-5-carboxylate => Hydroxyproline. Hydroxyproline + NADP+ <=> L-1-Pyrroline-3-hydroxy-5-carboxylate + NADPH + H+ (R03293, EC 1.5.1.2). Catalysed by pyrroline-5-carboxylate reductase: Tnap_0360.
L-erythro-4-Hydroxyglutamate => (4R)-4-Hydroxy-2-oxoglutarate. L-erythro-4-Hydroxyglutamate + 2-Oxoglutarate <=> (4R)-4-Hydroxy-2-oxoglutarate + L-Glutamate (R05052, EC 2.6.1.1). Catalysed by aspartate aminotransferase: Tnap_1108, Tnap_1539.

[Modules complete in this genome]
Proline biosynthesis, glutamate => proline (M00015)
